ecModel_batch_curated (Yeast-Species-GEMs, ec_Eremothecium_sinecaudum_GEM): MAPK signaling pathway - yeast
Organism: Eremothecium sinecaudum
31 reactions and 11 genes.

1. glycerol-3-phosphate dehydrogenase (NAD) (r_0491), EC 1.1.1.8
   dihydroxyacetone phosphate + H+ + NADH => glycerol 3-phosphate + NAD  (cytoplasm)
   Genes: GPD2 [YOL059W]

2. glycerol-3-phosphate dehydrogenase (NAD) (r_0492), EC 1.1.1.8
   dihydroxyacetone phosphate + H+ + NADH => glycerol 3-phosphate + NAD  (mitochondrion)
   Genes: GPD2 [YOL059W]

3. L-lactaldehyde:NADP+ 1-oxidoreductase (r_0688), EC 1.1.1.-, 1.1.1.21, 1.1.1.265, 1.1.1.283
   H+ + methylglyoxal + NADPH => (S)-lactaldehyde + NADP(+)  (cytoplasm)
   Genes: GRE3 [A0A0X8HUV3_9SACH] or GRE2 [YOL151W]

4. phosphatidylinositol 4-kinase (1-16:0, 2-16:1), cell envelope (r_2820), EC 2.7.1.67
   ATP + 1-phosphatidyl-1D-myo-inositol (1-16:0, 2-16:1) => H+ + ADP + 1-phosphatidyl-1D-myo-inositol 4-phosphate (1-16:0, 2-16:1)  (cell envelope)
   Genes: LSB6 [A0A109UXH5_9SACH] or STT4 [A0A109V099_9SACH]

5. PI 4-P 5-kinase (1-16:0, 2-16:1), cell envelope (r_2868), EC 2.7.1.68
   ATP + 1-phosphatidyl-1D-myo-inositol 4-phosphate (1-16:0, 2-16:1) => H+ + ADP + 1-phosphatidyl-1D-myo-inositol 4,5-bisphosphate (1-16:0, 2-16:1)  (cell envelope)
   Genes: MSS4 [A0A109UXP8_9SACH]

6. phosphatidylinositol 4-kinase (1-16:1, 2-16:1), cell envelope (r_2821), EC 2.7.1.67
   ATP + 1-phosphatidyl-1D-myo-inositol (1-16:1, 2-16:1) => H+ + ADP + 1-phosphatidyl-1D-myo-inositol 4-phosphate (1-16:1, 2-16:1)  (cell envelope)
   Genes: LSB6 [A0A109UXH5_9SACH] or STT4 [A0A109V099_9SACH]

7. PI 4-P 5-kinase (1-16:1, 2-16:1), cell envelope (r_2869), EC 2.7.1.68
   ATP + 1-phosphatidyl-1D-myo-inositol 4-phosphate (1-16:1, 2-16:1) => H+ + ADP + 1-phosphatidyl-1D-myo-inositol 4,5-bisphosphate (1-16:1, 2-16:1)  (cell envelope)
   Genes: MSS4 [A0A109UXP8_9SACH]

8. phosphatidylinositol 4-kinase (1-18:0, 2-16:1), cell envelope (r_2822), EC 2.7.1.67
   ATP + 1-phosphatidyl-1D-myo-inositol (1-18:0, 2-16:1) => H+ + ADP + 1-phosphatidyl-1D-myo-inositol 4-phosphate (1-18:0, 2-16:1)  (cell envelope)
   Genes: LSB6 [A0A109UXH5_9SACH] or STT4 [A0A109V099_9SACH]

9. PI 4-P 5-kinase (1-18:0, 2-16:1), cell envelope (r_2870), EC 2.7.1.68
   ATP + 1-phosphatidyl-1D-myo-inositol 4-phosphate (1-18:0, 2-16:1) => H+ + ADP + 1-phosphatidyl-1D-myo-inositol 4,5-bisphosphate (1-18:0, 2-16:1)  (cell envelope)
   Genes: MSS4 [A0A109UXP8_9SACH]

10. phosphatidylinositol 4-kinase (1-18:1, 2-16:1), cell envelope (r_2823), EC 2.7.1.67
   ATP + 1-phosphatidyl-1D-myo-inositol (1-18:1, 2-16:1) => H+ + ADP + 1-phosphatidyl-1D-myo-inositol 4-phosphate (1-18:1, 2-16:1)  (cell envelope)
   Genes: LSB6 [A0A109UXH5_9SACH] or STT4 [A0A109V099_9SACH]

11. PI 4-P 5-kinase (1-18:1, 2-16:1), cell envelope (r_2871), EC 2.7.1.68
   ATP + 1-phosphatidyl-1D-myo-inositol 4-phosphate (1-18:1, 2-16:1) => H+ + ADP + 1-phosphatidyl-1D-myo-inositol 4,5-bisphosphate (1-18:1, 2-16:1)  (cell envelope)
   Genes: MSS4 [A0A109UXP8_9SACH]

12. phosphatidylinositol 4-kinase (1-16:0, 2-18:1), cell envelope (r_2824), EC 2.7.1.67
   ATP + 1-phosphatidyl-1D-myo-inositol (1-16:0, 2-18:1) => H+ + ADP + 1-phosphatidyl-1D-myo-inositol 4-phosphate (1-16:0, 2-18:1)  (cell envelope)
   Genes: LSB6 [A0A109UXH5_9SACH] or STT4 [A0A109V099_9SACH]

13. PI 4-P 5-kinase (1-16:0, 2-18:1), cell envelope (r_2872), EC 2.7.1.68
   ATP + 1-phosphatidyl-1D-myo-inositol 4-phosphate (1-16:0, 2-18:1) => H+ + ADP + 1-phosphatidyl-1D-myo-inositol 4,5-bisphosphate (1-16:0, 2-18:1)  (cell envelope)
   Genes: MSS4 [A0A109UXP8_9SACH]

14. phosphatidylinositol 4-kinase (1-16:1, 2-18:1), cell envelope (r_2825), EC 2.7.1.67
   ATP + 1-phosphatidyl-1D-myo-inositol (1-16:1, 2-18:1) => H+ + ADP + 1-phosphatidyl-1D-myo-inositol 4-phosphate (1-16:1, 2-18:1)  (cell envelope)
   Genes: LSB6 [A0A109UXH5_9SACH] or STT4 [A0A109V099_9SACH]

15. PI 4-P 5-kinase (1-16:1, 2-18:1), cell envelope (r_2873), EC 2.7.1.68
   ATP + 1-phosphatidyl-1D-myo-inositol 4-phosphate (1-16:1, 2-18:1) => H+ + ADP + 1-phosphatidyl-1D-myo-inositol 4,5-bisphosphate (1-16:1, 2-18:1)  (cell envelope)
   Genes: MSS4 [A0A109UXP8_9SACH]

16. phosphatidylinositol 4-kinase (1-18:0, 2-18:1), cell envelope (r_2826), EC 2.7.1.67
   ATP + 1-phosphatidyl-1D-myo-inositol (1-18:0, 2-18:1) => H+ + ADP + 1-phosphatidyl-1D-myo-inositol 4-phosphate (1-18:0, 2-18:1)  (cell envelope)
   Genes: LSB6 [A0A109UXH5_9SACH] or STT4 [A0A109V099_9SACH]

17. PI 4-P 5-kinase (1-18:0, 2-18:1), cell envelope (r_2874), EC 2.7.1.68
   ATP + 1-phosphatidyl-1D-myo-inositol 4-phosphate (1-18:0, 2-18:1) => H+ + ADP + 1-phosphatidyl-1D-myo-inositol 4,5-bisphosphate (1-18:0, 2-18:1)  (cell envelope)
   Genes: MSS4 [A0A109UXP8_9SACH]

18. phosphatidylinositol 4-kinase (1-18:1, 2-18:1), cell envelope (r_2827), EC 2.7.1.67
   ATP + 1-phosphatidyl-1D-myo-inositol (1-18:1, 2-18:1) => H+ + ADP + 1-phosphatidyl-1D-myo-inositol 4-phosphate (1-18:1, 2-18:1)  (cell envelope)
   Genes: LSB6 [A0A109UXH5_9SACH] or STT4 [A0A109V099_9SACH]

19. PI 4-P 5-kinase (1-18:1, 2-18:1), cell envelope (r_2875), EC 2.7.1.68
   ATP + 1-phosphatidyl-1D-myo-inositol 4-phosphate (1-18:1, 2-18:1) => H+ + ADP + 1-phosphatidyl-1D-myo-inositol 4,5-bisphosphate (1-18:1, 2-18:1)  (cell envelope)
   Genes: MSS4 [A0A109UXP8_9SACH]

20. PI 4-P 5-kinase (1-16:0, 2-16:1), nucleus (r_2860), EC 2.7.1.68
   ATP + 1-phosphatidyl-1D-myo-inositol 4-phosphate (1-16:0, 2-16:1) => ADP + H+ + 1-phosphatidyl-1D-myo-inositol 4,5-bisphosphate (1-16:0, 2-16:1)  (nucleus)
   Genes: MSS4 [A0A109UXP8_9SACH]

21. PI 4-P 5-kinase (1-16:1, 2-16:1), nucleus (r_2861), EC 2.7.1.68
   ATP + 1-phosphatidyl-1D-myo-inositol 4-phosphate (1-16:1, 2-16:1) => ADP + H+ + 1-phosphatidyl-1D-myo-inositol 4,5-bisphosphate (1-16:1, 2-16:1)  (nucleus)
   Genes: MSS4 [A0A109UXP8_9SACH]

22. PI 4-P 5-kinase (1-18:0, 2-16:1), nucleus (r_2862), EC 2.7.1.68
   ATP + 1-phosphatidyl-1D-myo-inositol 4-phosphate (1-18:0, 2-16:1) => ADP + H+ + 1-phosphatidyl-1D-myo-inositol 4,5-bisphosphate (1-18:0, 2-16:1)  (nucleus)
   Genes: MSS4 [A0A109UXP8_9SACH]

23. PI 4-P 5-kinase (1-18:1, 2-16:1), nucleus (r_2863), EC 2.7.1.68
   ATP + 1-phosphatidyl-1D-myo-inositol 4-phosphate (1-18:1, 2-16:1) => ADP + H+ + 1-phosphatidyl-1D-myo-inositol 4,5-bisphosphate (1-18:1, 2-16:1)  (nucleus)
   Genes: MSS4 [A0A109UXP8_9SACH]

24. PI 4-P 5-kinase (1-16:0, 2-18:1), nucleus (r_2864), EC 2.7.1.68
   ATP + 1-phosphatidyl-1D-myo-inositol 4-phosphate (1-16:0, 2-18:1) => ADP + H+ + 1-phosphatidyl-1D-myo-inositol 4,5-bisphosphate (1-16:0, 2-18:1)  (nucleus)
   Genes: MSS4 [A0A109UXP8_9SACH]

25. PI 4-P 5-kinase (1-16:1, 2-18:1), nucleus (r_2865), EC 2.7.1.68
   ATP + 1-phosphatidyl-1D-myo-inositol 4-phosphate (1-16:1, 2-18:1) => ADP + H+ + 1-phosphatidyl-1D-myo-inositol 4,5-bisphosphate (1-16:1, 2-18:1)  (nucleus)
   Genes: MSS4 [A0A109UXP8_9SACH]

26. PI 4-P 5-kinase (1-18:0, 2-18:1), nucleus (r_2866), EC 2.7.1.68
   ATP + 1-phosphatidyl-1D-myo-inositol 4-phosphate (1-18:0, 2-18:1) => ADP + H+ + 1-phosphatidyl-1D-myo-inositol 4,5-bisphosphate (1-18:0, 2-18:1)  (nucleus)
   Genes: MSS4 [A0A109UXP8_9SACH]

27. PI 4-P 5-kinase (1-18:1, 2-18:1), nucleus (r_2867), EC 2.7.1.68
   ATP + 1-phosphatidyl-1D-myo-inositol 4-phosphate (1-18:1, 2-18:1) => ADP + H+ + 1-phosphatidyl-1D-myo-inositol 4,5-bisphosphate (1-18:1, 2-18:1)  (nucleus)
   Genes: MSS4 [A0A109UXP8_9SACH]

28. 1,3-beta-glucan synthase (arm) (arm_r_0005)
   UDP-D-glucose => pmet_r_0005  (cytoplasm)
   Genes: GSC2 [A0A0X8HUN3_9SACH] or FKS3 [YMR306W] or (FKS1 [YLR342W] and ELO2 [A0A120K1P1_9SACH])

29. 1,3-beta-glucan synthase (No1) (r_0005No1)
   pmet_r_0005 [cytoplasm] + 2.0129e-05 prot_A0A0X8HUN3 [cytoplasm] => (1->3)-beta-D-glucan [cell envelope] + H+ [cytoplasm] + UDP [cytoplasm]
   Genes: GSC2 [A0A0X8HUN3_9SACH]

30. 1,3-beta-glucan synthase (No2) (r_0005No2)
   pmet_r_0005 [cytoplasm] + 2.0129e-05 prot_A0A120K1P1 [cytoplasm] => (1->3)-beta-D-glucan [cell envelope] + H+ [cytoplasm] + UDP [cytoplasm]
   Genes: ELO2 [A0A120K1P1_9SACH]

31. catalase (No1) (r_0256No1)
   2 hydrogen peroxide [peroxisome] + 3.268e-10 prot_A0A0X8HW29 [cytoplasm] => 2 H2O [peroxisome] + oxygen [peroxisome]
   Genes: CTA1 [A0A0X8HW29_9SACH]

Genes: GPD2, GRE3, GRE2, LSB6, STT4, MSS4, GSC2, FKS3, FKS1, ELO2, CTA1